# Cell cycle organisation > DNA replication > preinitiation > helicase loading factor (CDC6)

Organism: Triticum dicoccoides
Source: MapMan bin assignment (PLAZA 5.0)

Genes assigned to this bin (2):
- LOC119277646 (cell division control protein 6 homolog)
- TRIDC3AG053020

Identifier: 13.2.1.4
Parent bin: Cell cycle organisation > DNA replication > preinitiation
